Phosphatidylinositol phosphate biosynthesis in Mycobacterium [tuberculosis] TKK-01-0051

Class: Phospholipid metabolism. Proteins placed by automatic annotation (unreviewed entries).

Member. Genes: K875_02291 (A0A051U4P8)
  1,2-di-(9Z-octadecenoyl)-sn-glycero-3-cytidine-5'-diphosphate + 1D-myo-inositol 3-phosphate = 1,2-di-(9Z-octadecenoyl)-sn-glycero-3-phospho-(1D-myo-inositol-3-phosphate) + CMP + H(+) [RHEA:61216]
  a CDP-1,2-diacyl-sn-glycerol + 1D-myo-inositol 3-phosphate = a 1,2-diacyl-sn-glycero-3-phospho-(1D-myo-inositol-3-phosphate) + CMP + H(+) [RHEA:60504]
